One subsystem of AGORA2 Clostridiales incertae sedis nov ERR1022419, a genome-scale metabolic model of Clostridiales incertae sedis nov ERR1022419, version 2.01: 5 reactions and 4 genes.

1. Glycolate oxidase, EC 1.1.3.15
   glycolate + O2 => glyoxylate + Hydrogen peroxide  (cytosol)
   Genes: Clostridiales_incertae_sedis_nov_ERR1022419.RAST.CDS.3731

2. Glyoxylate Oxidase
   glyoxylate + Water + Nicotinamide adenine dinucleotide => 2 proton + Nicotinamide adenine dinucleotide - reduced + oxalate(2-)  (cytosol)
   Genes: Clostridiales_incertae_sedis_nov_ERR1022419.RAST.CDS.4093 or Clostridiales_incertae_sedis_nov_ERR1022419.RAST.CDS.513 or Clostridiales_incertae_sedis_nov_ERR1022419.RAST.CDS.3561

3. Glycolate oxidase, EC 1.1.3.15
   glycolate + Ubiquinone-8 => glyoxylate + Ubiquinol-8  (cytosol)
   Genes: Clostridiales_incertae_sedis_nov_ERR1022419.RAST.CDS.3731

4. Glycolate oxidase, EC 1.1.3.15
   glycolate + Menaquinone 8 => glyoxylate + Menaquinol 8  (cytosol)
   Genes: Clostridiales_incertae_sedis_nov_ERR1022419.RAST.CDS.3731

5. Glycolate oxidase, EC 1.1.3.15
   2-Demethylmenaquinone 8 + glycolate => 2-Demethylmenaquinol 8 + glyoxylate  (cytosol)
   Genes: Clostridiales_incertae_sedis_nov_ERR1022419.RAST.CDS.3731

Genes: Clostridiales_incertae_sedis_nov_ERR1022419.RAST.CDS.4093, Clostridiales_incertae_sedis_nov_ERR1022419.RAST.CDS.513, Clostridiales_incertae_sedis_nov_ERR1022419.RAST.CDS.3561, Clostridiales_incertae_sedis_nov_ERR1022419.RAST.CDS.3731

Subsystem: Glyoxylate and dicarboxylate metabolism